Ubiquinone biosynthesis in Castor canadensis

Class: Cofactor biosynthesis. Proteins placed by automatic annotation (unreviewed entries).

Member: 4-hydroxybenzoate polyprenyltransferase (EC 2.5.1.39). Genes: Coq2 (A0A8B7UA32)
  an all-trans-polyprenyl diphosphate + 4-hydroxybenzoate = a 4-hydroxy-3-(all-trans-polyprenyl)benzoate + diphosphate [RHEA:44504]
  all-trans-decaprenyl diphosphate + 4-hydroxybenzoate = 4-hydroxy-3-(all-trans-decaprenyl)benzoate + diphosphate [RHEA:44564]
  all-trans-nonaprenyl diphosphate + 4-hydroxybenzoate = 4-hydroxy-3-(all-trans-nonaprenyl)benzoate + diphosphate [RHEA:17709]
Member: 4-hydroxybenzoate polyprenyltransferase (EC 2.5.1.39). Genes: Ubiad1 (A0A8B7UXI2)
  all-trans-decaprenyl diphosphate + 4-hydroxybenzoate = 4-hydroxy-3-(all-trans-decaprenyl)benzoate + diphosphate [RHEA:44564]
  menadiol + (2E,6E,10E)-geranylgeranyl diphosphate = menaquinol-4 + diphosphate [RHEA:74083]
Member: 3-demethoxyubiquinol 3-hydroxylase (EC 1.14.99.60). Genes: Coq7 (A0A250XWC8)
  a 5-methoxy-2-methyl-3-(all-trans-polyprenyl)benzene-1,4-diol + AH2 + O2 = a 3-demethylubiquinol + A + H2O [RHEA:50908]
Member: 3-demethylubiquinol 3-O-methyltransferase (EC 2.1.1.64); polyprenyldihydroxybenzoate methyltransferase (EC 2.1.1.114). Genes: Coq3 (A0A8C0WXG2)
  a 3-demethylubiquinone + S-adenosyl-L-methionine = a ubiquinone + S-adenosyl-L-homocysteine [RHEA:81215]
  3-demethylubiquinol-10 + S-adenosyl-L-methionine = ubiquinol-10 + S-adenosyl-L-homocysteine + H(+) [RHEA:44412]
  3,4-dihydroxy-5-(all-trans-decaprenyl)benzoate + S-adenosyl-L-methionine = 4-hydroxy-3-methoxy-5-(all-trans-decaprenyl)benzoate + S-adenosyl-L-homocysteine + H(+) [RHEA:44492]
Member: 4-hydroxy-3-methoxy-5-polyprenylbenzoate decarboxylase (EC 4.1.1.130). Genes: Coq4 (A0A250YE46)
  4-hydroxy-3-methoxy-5-(all-trans-decaprenyl)benzoate + H(+) = 2-methoxy-6-(all-trans-decaprenyl)phenol + CO2 [RHEA:81275]
Member: 2-methoxy-6-polyprenylphenol 4-hydroxylase (EC 1.14.15.46); 4-hydroxy-3-polyprenylbenzoate 5-hydroxylase (EC 1.14.15.45). Genes: Coq6 (A0A250YIK6)
  2-methoxy-6-(all-trans-decaprenyl)phenol + 2 reduced [2Fe-2S]-[ferredoxin] + O2 + 2 H(+) = 2-methoxy-6-(all-trans-decaprenyl)benzene-1,4-diol + 2 oxidized [2Fe-2S]-[ferredoxin] + H2O [RHEA:81295]
  4-hydroxy-3-(all-trans-decaprenyl)benzoate + 2 reduced [2Fe-2S]-[ferredoxin] + O2 + 2 H(+) = 3,4-dihydroxy-5-(all-trans-decaprenyl)benzoate + 2 oxidized [2Fe-2S]-[ferredoxin] + H2O [RHEA:81259]
Other members. Genes: Coq9 (A0A250XYE1), Coq8a (A0A8B7V2A2), Coq5 (A0A8B7VWJ0)
